# Retinol metabolism - Rhopilema esculentum
KEGG pathway res00830
Organism: Rhopilema esculentum (Eukaryotes > Animals > other Eumetazoa > Cnidarians)
Genes are placed on KEGG's reference pathway by orthology. The organism may not use every step.
Only part of this genome's gene assignments is listed here.
Class: Metabolism > Metabolism of cofactors and vitamins

Reactions
* beta-Carotene => Retinal. beta-Carotene + Oxygen <=> 2 Retinal (R00032, EC 1.13.11.63). Catalysed by beta-carotene 15,15'-dioxygenase: 135695459, 135695465, 135695599.
* Retinal => Retinoate. Retinal + NAD+ + H2O <=> Retinoate + NADH + H+ (R02123, EC 1.2.1.36). Catalysed by retinal dehydrogenase: 135692583.
* Retinoate => all-trans-Retinoyl-beta-glucuronide. Retinoate + UDP-glucuronate <=> all-trans-Retinoyl-beta-glucuronide + UDP (R02902, EC 2.4.1.17). Catalysed by glucuronosyltransferase: 135686780, 135687252, 135689825, 135689826, 135689827, 135689828, 135689829, 135689887.
* Retinoate => all-trans-18-Hydroxyretinoic acid. Retinoate + [Reduced NADPH---hemoprotein reductase] + Oxygen <=> all-trans-18-Hydroxyretinoic acid + [Oxidized NADPH---hemoprotein reductase] + H2O (R08390, EC 1.14.14.1). Catalysed by cytochrome P450 family 3 subfamily A: 135684278, 135684281, 135684282, 135684284.
* Retinoate => all-trans-5,6-Epoxyretinoic acid. Retinoate + NADPH + H+ + Oxygen <=> all-trans-5,6-Epoxyretinoic acid + NADP+ + H2O (R08391, EC 1.14.14.1). Catalysed by cytochrome P450 family 3 subfamily A: 135684278, 135684281, 135684282, 135684284.
* Retinoate => all-trans-4-Hydroxyretinoic acid. Retinoate + [Reduced NADPH---hemoprotein reductase] + Oxygen <=> all-trans-4-Hydroxyretinoic acid + [Oxidized NADPH---hemoprotein reductase] + H2O (R08392, EC 1.14.14.1). Catalysed by cytochrome P450 family 3 subfamily A: 135684278, 135684281, 135684282, 135684284.
* 11-cis-Retinol => 11-cis-Retinyl palmitate. Palmitoyl-CoA + 11-cis-Retinol <=> CoA + 11-cis-Retinyl palmitate (R08381, EC 2.3.1.76). Catalysed by diacylglycerol O-acyltransferase 1: 135691243.
* 9-cis-Retinal => 9-cis-Retinoic acid. 9-cis-Retinal + NAD+ + H2O <=> 9-cis-Retinoic acid + NADH + H+ (R08385, EC 1.2.1.36). Catalysed by retinal dehydrogenase: 135692583.
* 9-cis-Retinol <=> 9-cis-Retinal. 9-cis-Retinol + NADP+ <=> 9-cis-Retinal + NADPH + H+ (R08383, EC 1.1.1.-). Catalysed by dehydrogenase/reductase SDR family member 4: 135691336; retinol dehydrogenase 12: 135685553, 135695031, 135695032, 135695116.
* Retinol <=> Retinal. Retinol + NAD+ <=> Retinal + NADH + H+ (R02124, EC 1.1.1.1, 1.1.1.105). Catalysed by S-(hydroxymethyl)glutathione dehydrogenase / alcohol dehydrogenase: 135689995; all-trans-retinol dehydrogenase (NAD+): 135688453, 135689361, 135689780.
* Retinol => Retinyl ester. Acyl-CoA + Retinol <=> CoA + Retinyl ester (R02366, EC 2.3.1.76). Catalysed by diacylglycerol O-acyltransferase 1: 135691243.
* Retinol <=> Retinyl palmitate. Palmitoyl-CoA + Retinol <=> CoA + Retinyl palmitate (R02367, EC 2.3.1.76). Catalysed by diacylglycerol O-acyltransferase 1: 135691243.
* Retinol => all-trans-13,14-Dihydroretinol. all-trans-13,14-Dihydroretinol + Acceptor <=> Retinol + Reduced acceptor (R07163, EC 1.3.99.23). Catalysed by all-trans-retinol 13,14-reductase: 135682681, 135688471.
* Retinol <=> Retinal. Retinol + NADP+ <=> Retinal + NADPH + H+ (R08379, EC 1.1.1.300, 1.1.1.-). Catalysed by dehydrogenase/reductase SDR family member 4: 135691336; retinol dehydrogenase 8: 135687147, 135687149; retinol dehydrogenase 12: 135685553, 135695031, 135695032, 135695116.
